RNA biosynthesis > RNA polymerase II-dependent transcription > transcription co-activation > SAGA complex > component CHR5
Calamus simplicifolius, MapMan bin assignment (PLAZA 5.0)

Identifier: 15.3.4.3.4
Parent bin: RNA biosynthesis > RNA polymerase II-dependent transcription > transcription co-activation > SAGA complex

Genes assigned to this bin (1):
- CALSI_Maker00009452
